Protein biosynthesis > ribosome biogenesis > large ribosomal subunit (LSU) > LSU processome > 60S ribosomal subunit cytoplasmic maturation > maturation factor (Sdo1)
Coffea canephora, MapMan bin assignment (PLAZA 5.0)

Identifier: 17.1.2.2.3.5
Parent bin: Protein biosynthesis > ribosome biogenesis > large ribosomal subunit (LSU) > LSU processome > 60S ribosomal subunit cytoplasmic maturation

Genes assigned to this bin (1):
- Cc10_g13130
